Organism: Lutibacter flavus. Proteins placed by automatic annotation (unreviewed entries).

Member: D-alanine--D-alanine ligase (EC 6.3.2.4). Genes: ddl (SAMN04488111_2005, A0A238XRG0)
  2 D-alanine + ATP = D-alanyl-D-alanine + ADP + phosphate + H(+) [RHEA:11224]
Member: UDP-N-acetylmuramate dehydrogenase (EC 1.3.1.98). Genes: murB (SAMN04488111_0259, A0A238VCY5)
  UDP-N-acetyl-alpha-D-muramate + NADP(+) = UDP-N-acetyl-3-O-(1-carboxyvinyl)-alpha-D-glucosamine + NADPH + H(+) [RHEA:12248]
Member: glutamate racemase (EC 5.1.1.3). Genes: murI (SAMN04488111_2610, A0A238YIN7)
  L-glutamate = D-glutamate [RHEA:12813]
Member: UDP-N-acetylmuramoyl-L-alanine--D-glutamate ligase (EC 6.3.2.9). Genes: murD (SAMN04488111_3131, A0A238Z7Q3)
  UDP-N-acetyl-alpha-D-muramoyl-L-alanine + D-glutamate + ATP = UDP-N-acetyl-alpha-D-muramoyl-L-alanyl-D-glutamate + ADP + phosphate + H(+) [RHEA:16429]
Member: UDP-N-acetylglucosamine 1-carboxyvinyltransferase (EC 2.5.1.7). Genes: murA (SAMN04488111_0569, A0A238VIM7)
  phosphoenolpyruvate + UDP-N-acetyl-alpha-D-glucosamine = UDP-N-acetyl-3-O-(1-carboxyvinyl)-alpha-D-glucosamine + phosphate [RHEA:18681]
Member: UDP-N-acetylmuramate--L-alanine ligase (EC 6.3.2.8). Genes: murC (SAMN04488111_3128, A0A238Z8T6)
  UDP-N-acetyl-alpha-D-muramate + L-alanine + ATP = UDP-N-acetyl-alpha-D-muramoyl-L-alanine + ADP + phosphate + H(+) [RHEA:23372]
Member: UDP-N-acetylmuramoyl-L-alanyl-D-glutamate--2,6-diaminopimelate ligase (EC 6.3.2.13). Genes: murE (SAMN04488111_3133, A0A238Z9P3)
  UDP-N-acetyl-alpha-D-muramoyl-L-alanyl-D-glutamate + meso-2,6-diaminopimelate + ATP = UDP-N-acetyl-alpha-D-muramoyl-L-alanyl-gamma-D-glutamyl-meso-2,6-diaminopimelate + ADP + phosphate + H(+) [RHEA:23676]
Member: UDP-N-acetylmuramoyl-tripeptide--D-alanyl-D-alanine ligase (EC 6.3.2.10). Genes: murF (SAMN04488111_2136, A0A238XU54)
  D-alanyl-D-alanine + UDP-N-acetyl-alpha-D-muramoyl-L-alanyl-gamma-D-glutamyl-meso-2,6-diaminopimelate + ATP = UDP-N-acetyl-alpha-D-muramoyl-L-alanyl-gamma-D-glutamyl-meso-2,6-diaminopimeloyl-D-alanyl-D-alanine + ADP + phosphate + H(+) [RHEA:28374]
Member: phospho-N-acetylmuramoyl-pentapeptide-transferase (EC 2.7.8.13). Genes: mraY (SAMN04488111_3132, A0A238Z8Z2)
  UDP-N-acetyl-alpha-D-muramoyl-L-alanyl-gamma-D-glutamyl-meso-2,6-diaminopimeloyl-D-alanyl-D-alanine + di-trans,octa-cis-undecaprenyl phosphate = di-trans,octa-cis-undecaprenyl diphospho-N-acetyl-alpha-D-muramoyl-L-alanyl-D-glutamyl-meso-2,6-diaminopimeloyl-D-alanyl-D-alanine + UMP [RHEA:28386]
Member: undecaprenyldiphospho-muramoylpentapeptide beta-N-acetylglucosaminyltransferase (EC 2.4.1.227). Genes: murG (SAMN04488111_3129, A0A238Z7H7)
  di-trans,octa-cis-undecaprenyl diphospho-N-acetyl-alpha-D-muramoyl-L-alanyl-D-glutamyl-meso-2,6-diaminopimeloyl-D-alanyl-D-alanine + UDP-N-acetyl-alpha-D-glucosamine = di-trans,octa-cis-undecaprenyl diphospho-[N-acetyl-alpha-D-glucosaminyl-(1->4)]-N-acetyl-alpha-D-muramoyl-L-alanyl-D-glutamyl-meso-2,6-diaminopimeloyl-D-alanyl-D-alanine + UDP + H(+) [RHEA:31227]
Other members. Genes: SAMN04488111_0377 (A0A238VEK6)

Pathway: peptidoglycan biosynthesis (cell wall biogenesis) in Lutibacter flavus.
